# Aminoacyl-tRNA biosynthesis - Micrococcus yunnanensis
KEGG pathway myu00970
Organism: Micrococcus yunnanensis (Prokaryotes > Bacteria > Actinomycetota > Micrococcus)
Derived from the reference map by orthology, which does not show that the pathway is active here.
Only part of this genome's gene assignments is listed here.
Class: Genetic Information Processing > Translation

[Reactions]
- L-Tyrosine => L-Tyrosyl-tRNA(Tyr). ATP + L-Tyrosine + tRNA(Tyr) <=> AMP + Diphosphate + L-Tyrosyl-tRNA(Tyr) (R02918, EC 6.1.1.1). Catalysed by tyrosyl-tRNA synthetase: tyrS (M8233_06860).
- L-Alanine => L-Alanyl-tRNA. ATP + L-Alanine + tRNA(Ala) <=> AMP + Diphosphate + L-Alanyl-tRNA (R03038, EC 6.1.1.7). Catalysed by alanyl-tRNA synthetase: alaS (M8233_06050).
- L-Arginine => L-Arginyl-tRNA(Arg). ATP + L-Arginine + tRNA(Arg) <=> AMP + Diphosphate + L-Arginyl-tRNA(Arg) (R03646, EC 6.1.1.19). Catalysed by arginyl-tRNA synthetase: argS (M8233_03730).
- L-Asparaginyl-tRNA(Asn) => L-Aspartyl-tRNA(Asn). L-Asparaginyl-tRNA(Asn) + L-Glutamate + Orthophosphate + ADP <=> L-Aspartyl-tRNA(Asn) + L-Glutamine + ATP + H2O (R04212, EC 6.3.5.6). Catalysed by aspartyl-tRNA(Asn)/glutamyl-tRNA(Gln) amidotransferase subunit A: gatA (M8233_02800); aspartyl-tRNA(Asn)/glutamyl-tRNA(Gln) amidotransferase subunit B: gatB (M8233_02805); aspartyl-tRNA(Asn)/glutamyl-tRNA(Gln) amidotransferase subunit C: gatC (M8233_02795).
- L-Cysteine => L-Cysteinyl-tRNA(Cys). ATP + L-Cysteine + tRNA(Cys) <=> AMP + Diphosphate + L-Cysteinyl-tRNA(Cys) (R03650, EC 6.1.1.16). Catalysed by cysteinyl-tRNA synthetase: cysS (M8233_01660).
- Glutaminyl-tRNA => L-Glutamyl-tRNA(Gln). Glutaminyl-tRNA + L-Glutamate + Orthophosphate + ADP <=> L-Glutamyl-tRNA(Gln) + L-Glutamine + ATP + H2O (R03905, EC 6.3.5.7). Catalysed by aspartyl-tRNA(Asn)/glutamyl-tRNA(Gln) amidotransferase subunit A: gatA; aspartyl-tRNA(Asn)/glutamyl-tRNA(Gln) amidotransferase subunit B: gatB; aspartyl-tRNA(Asn)/glutamyl-tRNA(Gln) amidotransferase subunit C: gatC.
- Glycine => Glycyl-tRNA(Gly). ATP + Glycine + tRNA(Gly) <=> AMP + Diphosphate + Glycyl-tRNA(Gly) (R03654, EC 6.1.1.14). Catalysed by glycyl-tRNA synthetase: M8233_02850.
- L-Histidine => L-Histidyl-tRNA(His). ATP + L-Histidine + tRNA(His) <=> AMP + Diphosphate + L-Histidyl-tRNA(His) (R03655, EC 6.1.1.21). Catalysed by histidyl-tRNA synthetase: hisS (M8233_06100).
- L-Isoleucine => L-Isoleucyl-tRNA(Ile). ATP + L-Isoleucine + tRNA(Ile) <=> AMP + Diphosphate + L-Isoleucyl-tRNA(Ile) (R03656, EC 6.1.1.5). Catalysed by isoleucyl-tRNA synthetase: ileS (M8233_04690).
- L-Leucine => L-Leucyl-tRNA. ATP + L-Leucine + tRNA(Leu) <=> AMP + Diphosphate + L-Leucyl-tRNA (R03657, EC 6.1.1.4). Catalysed by leucyl-tRNA synthetase: leuS (M8233_05930).
- L-Lysine => L-Lysyl-tRNA. ATP + L-Lysine + tRNA(Lys) <=> AMP + Diphosphate + L-Lysyl-tRNA (R03658, EC 6.1.1.6). Catalysed by lysyl-tRNA synthetase, class II: lysS (M8233_00455).
- L-Methionine => L-Methionyl-tRNA. ATP + L-Methionine + tRNA(Met) <=> AMP + Diphosphate + L-Methionyl-tRNA (R03659, EC 6.1.1.10). Catalysed by methionyl-tRNA synthetase: metG (M8233_04025).
- L-Methionyl-tRNA + 10-Formyltetrahydrofolate <=> Tetrahydrofolate + N-Formylmethionyl-tRNA (R03940, EC 2.1.2.9). Catalysed by methionyl-tRNA formyltransferase: M8233_05030.
- L-Phenylalanine => L-Phenylalanyl-tRNA(Phe). ATP + L-Phenylalanine + tRNA(Phe) <=> AMP + Diphosphate + L-Phenylalanyl-tRNA(Phe) (R03660, EC 6.1.1.20). Catalysed by phenylalanyl-tRNA synthetase alpha chain: pheS (M8233_06940); phenylalanyl-tRNA synthetase beta chain: pheT (M8233_06935).
- L-Proline => L-Prolyl-tRNA(Pro). ATP + L-Proline + tRNA(Pro) <=> AMP + Diphosphate + L-Prolyl-tRNA(Pro) (R03661, EC 6.1.1.15). Catalysed by prolyl-tRNA synthetase: M8233_03215.
- L-Serine => L-Seryl-tRNA(Ser). ATP + L-Serine + tRNA(Ser) <=> AMP + Diphosphate + L-Seryl-tRNA(Ser) (R03662, EC 6.1.1.11). Catalysed by seryl-tRNA synthetase: serS (M8233_00295).
- L-Threonine => L-Threonyl-tRNA(Thr). ATP + L-Threonine + tRNA(Thr) <=> AMP + Diphosphate + L-Threonyl-tRNA(Thr) (R03663, EC 6.1.1.3). Catalysed by threonyl-tRNA synthetase: thrS (M8233_04935).
- L-Tryptophan => L-Tryptophanyl-tRNA(Trp). ATP + L-Tryptophan + tRNA(Trp) <=> AMP + Diphosphate + L-Tryptophanyl-tRNA(Trp) (R03664, EC 6.1.1.2). Catalysed by tryptophanyl-tRNA synthetase: trpS (M8233_02155).
- L-Valine => L-Valyl-tRNA(Val). ATP + L-Valine + tRNA(Val) <=> AMP + Diphosphate + L-Valyl-tRNA(Val) (R03665, EC 6.1.1.9). Catalysed by valyl-tRNA synthetase: valS (M8233_04630).
- L-Aspartate => L-Aspartyl-tRNA(Asp). tRNA(Asp) + L-Aspartate + ATP <=> L-Aspartyl-tRNA(Asp) + Diphosphate + AMP (R05577, EC 6.1.1.12). Catalysed by aspartyl-tRNA synthetase: aspS (M8233_06090).
- L-Glutamate => L-Glutamyl-tRNA(Glu). tRNA(Glu) + L-Glutamate + ATP <=> L-Glutamyl-tRNA(Glu) + Diphosphate + AMP (R05578, EC 6.1.1.17). Catalysed by glutamyl-tRNA synthetase: gluQRS (M8233_01135), gltX (M8233_04055).
- L-Serine => L-Seryl-tRNA(Sec). ATP + L-Serine + tRNA(Sec) <=> AMP + Diphosphate + L-Seryl-tRNA(Sec) (R08218, EC 6.1.1.11). Catalysed by seryl-tRNA synthetase: serS.

[Other genes on the map]
- M8233_00690: tRNA-Phe [K14231]
